# DNA replication - Thalassobaculum sp. OXR-137
KEGG pathway thar03030
Organism: Thalassobaculum sp. OXR-137 (Prokaryotes > Bacteria > Alphaproteobacteria > Thalassobaculum)
The steps and any description are KEGG's general ones. This genome's genes are matched to them by orthology.
Class: Genetic Information Processing > Replication and repair

## Genes
* ligA (T8K17_08365): NAD-dependent DNA ligase LigA [K01972; EC 6.5.1.2]
* T8K17_20815: replicative DNA helicase [K02314; EC 5.6.2.3]
* dnaG (T8K17_06135): DNA primase [K02316; EC 2.7.7.101]
* polA (T8K17_04050): DNA polymerase I [K02335; EC 2.7.7.7]
* dnaE (T8K17_16510): DNA polymerase III subunit alpha [K02337; EC 2.7.7.7]
* dnaN (T8K17_04215): DNA polymerase III subunit beta [K02338; EC 2.7.7.7]
* T8K17_20520: DNA polymerase III subunit chi [K02339; EC 2.7.7.7]
* holA (T8K17_04865): DNA polymerase III subunit delta [K02340; EC 2.7.7.7]
* T8K17_18125: DNA polymerase III subunit delta' [K02341; EC 2.7.7.7]
* dnaQ (T8K17_04940): DNA polymerase III subunit epsilon [K02342; EC 2.7.7.7]
* T8K17_25655: 3'-5' exonuclease [K02342; EC 2.7.7.7]
* T8K17_03830: DNA polymerase III subunit gamma/tau [K02343; EC 2.7.7.7]
* ssb (T8K17_17350): single-strand DNA-binding protein [K03111]
* rnhA (T8K17_01500): ribonuclease HI [K03469; EC 3.1.26.4]
* T8K17_04700: ribonuclease HII [K03470; EC 3.1.26.4]
